D-ribose degradation in Brachybacterium ginsengisoli

Class: Carbohydrate metabolism. Proteins placed by automatic annotation (unreviewed entries).

Sub-pathway: D-ribose 5-phosphate from beta-D-ribopyranose
Step 2 of 2: ribokinase (EC 2.7.1.15). Genes: rbsK (CFK41_14725, A0A291H0A9)
  D-ribose + ATP = D-ribose 5-phosphate + ADP + H(+) [RHEA:13697]

Not placed at a step:
Member: deoxyribokinase (EC 2.7.1.229). Genes: rbsK (CFK41_04745, A0A291GVK3)
  2-deoxy-D-ribose + ATP = 2-deoxy-D-ribose 5-phosphate + ADP + H(+) [RHEA:30871]
